Organism: Candidatus Nanopelagicus hibericus. Proteins placed by automatic annotation (unreviewed entries).

Sub-pathway: L-leucine from 3-methyl-2-oxobutanoate
Step 1 of 4: 2-isopropylmalate synthase (EC 2.3.3.13). Genes: leuA (B1s21160_01550, A0A249K8B1)
  3-methyl-2-oxobutanoate + acetyl-CoA + H2O = (2S)-2-isopropylmalate + CoA + H(+) [RHEA:21524]
Step 2 of 4: 3-isopropylmalate dehydratase (EC 4.2.1.33). Genes: leuC (B1s21160_04020, A0A249K9M7), leuD (B1s21160_04015, A0A249K9R1)
  (2R,3S)-3-isopropylmalate = (2S)-2-isopropylmalate [RHEA:32287]
Step 4 of 4: branched-chain-amino-acid transaminase (EC 2.6.1.42). Genes: B1s21160_04415 (A0A249K9U0)
  L-valine + 2-oxoglutarate = 3-methyl-2-oxobutanoate + L-glutamate [RHEA:24813]
  L-isoleucine + 2-oxoglutarate = (S)-3-methyl-2-oxopentanoate + L-glutamate [RHEA:24801]
  L-leucine + 2-oxoglutarate = 4-methyl-2-oxopentanoate + L-glutamate [RHEA:18321]

Pathway: L-leucine biosynthesis (amino-acid biosynthesis) in Candidatus Nanopelagicus hibericus.
